Thiamine diphosphate biosynthesis in Streptomyces palmae

Class: Cofactor biosynthesis. Proteins placed by automatic annotation (unreviewed entries).

Sub-pathway: 4-amino-2-methyl-5-diphosphomethylpyrimidine from 5-amino-1-(5-phospho-D-ribosyl)imidazole
Step 2 of 3: hydroxymethylpyrimidine kinase (EC 2.7.1.49); phosphooxymethylpyrimidine kinase (EC 2.7.4.7). Genes: thiD (E4099_06410, A0A4Z0HE55)
  4-amino-5-hydroxymethyl-2-methylpyrimidine + ATP = 4-amino-2-methyl-5-(phosphooxymethyl)pyrimidine + ADP + H(+) [RHEA:23096]
  4-amino-2-methyl-5-(phosphooxymethyl)pyrimidine + ATP = 4-amino-2-methyl-5-(diphosphooxymethyl)pyrimidine + ADP [RHEA:19893]

Sub-pathway: thiamine phosphate from 4-amino-2-methyl-5-diphosphomethylpyrimidine and 4-methyl-5-(2-phosphoethyl)-thiazole
Step 1 of 1: thiamine phosphate synthase (EC 2.5.1.3). Genes: thiE (E4099_16245, A0A4Z0H663)
  4-methyl-5-(2-phosphooxyethyl)-thiazole + 4-amino-2-methyl-5-(diphosphooxymethyl)pyrimidine + H(+) = thiamine phosphate + diphosphate [RHEA:22328]
  2-[(2R,5Z)-2-carboxy-4-methylthiazol-5(2H)-ylidene]ethyl phosphate + 4-amino-2-methyl-5-(diphosphooxymethyl)pyrimidine + 2 H(+) = thiamine phosphate + CO2 + diphosphate [RHEA:47844]
  2-(2-carboxy-4-methylthiazol-5-yl)ethyl phosphate + 4-amino-2-methyl-5-(diphosphooxymethyl)pyrimidine + 2 H(+) = thiamine phosphate + CO2 + diphosphate [RHEA:47848]

Sub-pathway: thiamine diphosphate from thiamine phosphate
Step 1 of 1: thiamine-phosphate kinase (EC 2.7.4.16). Genes: thiL (E4099_06405, A0A4Z0HAX0)
  thiamine phosphate + ATP = thiamine diphosphate + ADP [RHEA:15913]

Not placed at a step:
Member: glycine oxidase (EC 1.4.3.19). Genes: thiO (E4099_16260, A0A4Z0H8C0)
  glycine + O2 + H2O = glyoxylate + H2O2 + NH4(+) [RHEA:11532]
Member: phosphomethylpyrimidine synthase (EC 4.1.99.17). Genes: thiC (E4099_27540, A0A4Z0G9H3)
  5-amino-1-(5-phospho-beta-D-ribosyl)imidazole + S-adenosyl-L-methionine = 4-amino-2-methyl-5-(phosphooxymethyl)pyrimidine + CO + 5'-deoxyadenosine + formate + L-methionine + 3 H(+) [RHEA:24840]
Member: thiazole synthase (EC 2.8.1.10). Genes: thiG (E4099_16275, A0A4Z0HBW8)
  [ThiS sulfur-carrier protein]-C-terminal-Gly-aminoethanethioate + 2-iminoacetate + 1-deoxy-D-xylulose 5-phosphate = [ThiS sulfur-carrier protein]-C-terminal Gly-Gly + 2-[(2R,5Z)-2-carboxy-4-methylthiazol-5(2H)-ylidene]ethyl phosphate + 2 H2O + H(+) [RHEA:26297]
